AGORA2 Bradyrhizobium japonicum USDA 110: Nucleotide salvage pathway
Organism: Bradyrhizobium japonicum USDA 110
3 reactions and 3 genes.

- Adenine + 5-Phospho-alpha-D-ribose 1-diphosphate => AMP + Diphosphate in the cytosol. Adenine Phosphoribosyltransferase (EC 2.4.2.7, 2.4.2.8), encoded by AAV28_RS08885.
- Guanine + 5-Phospho-alpha-D-ribose 1-diphosphate => GMP + Diphosphate in the cytosol. Guanine Phosphoribosyltransferase (EC 2.4.2.22, 2.4.2.7, 2.4.2.8), encoded by gpt [AAV28_RS24925].
- 5-Phospho-alpha-D-ribose 1-diphosphate + uracil => Diphosphate + UMP in the cytosol. uracil phosphoribosyltransferase (EC 2.4.2.9), encoded by (upp [AAV28_RS30935] or upp [AAV28_RS33230]) and unknown gene.